Pinene, camphor and geraniol degradation - Paralcaligenes sp. KSB-10
KEGG pathway park00907
Organism: Paralcaligenes sp. KSB-10 (Prokaryotes > Bacteria > Betaproteobacteria > Paralcaligenes)
Genes are placed on KEGG's reference pathway by orthology. The organism may not use every step.
Class: Metabolism > Metabolism of terpenoids and polyketides

Reactions:
  Geranoyl-CoA => 3-(4-Methylpent-3-en-1-yl)pent-2-enedioyl-CoA. ATP + Geranoyl-CoA + HCO3- <=> ADP + Orthophosphate + 3-(4-Methylpent-3-en-1-yl)pent-2-enedioyl-CoA (R03494, EC 6.4.1.5). Catalysed by geranyl-CoA carboxylase alpha subunit: LSG25_19775; geranyl-CoA carboxylase beta subunit: LSG25_19770.
  3-Hydroxy-3-(4-methylpent-3-en-1-yl)glutaryl-CoA => 7-Methyl-3-oxo-6-octenoyl-CoA. 3-Hydroxy-3-(4-methylpent-3-en-1-yl)glutaryl-CoA <=> 7-Methyl-3-oxo-6-octenoyl-CoA + Acetate (R08090, EC 4.1.3.4). Catalysed by hydroxymethylglutaryl-CoA lyase: LSG25_12510, LSG25_14945, LSG25_19750, LSG25_00405.
  7-Methyl-3-oxo-6-octenoyl-CoA => 5-Methylhex-4-enoyl-CoA. 7-Methyl-3-oxo-6-octenoyl-CoA + CoA <=> 5-Methylhex-4-enoyl-CoA + Acetyl-CoA (R08091, EC 2.3.1.16). Catalysed by acetyl-CoA acyltransferase: LSG25_17335.
  (2E)-5-Methylhexa-2,4-dienoyl-CoA => 3-Hydroxy-5-methylhex-4-enoyl-CoA. (2E)-5-Methylhexa-2,4-dienoyl-CoA + H2O <=> 3-Hydroxy-5-methylhex-4-enoyl-CoA (R08093, EC 4.2.1.17). Catalysed by enoyl-CoA hydratase: LSG25_18095.
  5-Methyl-3-oxo-4-hexenoyl-CoA => 3-Methylcrotonyl-CoA. 5-Methyl-3-oxo-4-hexenoyl-CoA + CoA <=> 3-Methylcrotonyl-CoA + Acetyl-CoA (R08095, EC 2.3.1.16). Catalysed by acetyl-CoA acyltransferase: LSG25_17335.
  cis-2-Methyl-5-isopropylhexa-2,5-dienoyl-CoA => 3-Hydroxy-2,6-dimethyl-5-methylene-heptanoyl-CoA. cis-2-Methyl-5-isopropylhexa-2,5-dienoyl-CoA + H2O <=> 3-Hydroxy-2,6-dimethyl-5-methylene-heptanoyl-CoA (R06411, EC 4.2.1.17). Catalysed by enoyl-CoA hydratase: LSG25_18095.
  trans-2-Methyl-5-isopropylhexa-2,5-dienoyl-CoA => 3-Hydroxy-2,6-dimethyl-5-methylene-heptanoyl-CoA. trans-2-Methyl-5-isopropylhexa-2,5-dienoyl-CoA + H2O <=> 3-Hydroxy-2,6-dimethyl-5-methylene-heptanoyl-CoA (R06412, EC 4.2.1.17). Catalysed by enoyl-CoA hydratase: LSG25_18095.
